Organism: Methanobrevibacter smithii ATCC 35061. Proteins placed by automatic annotation (unreviewed entries).

Sub-pathway: IMP from hypoxanthine
Step 1 of 1: hypoxanthine phosphoribosyltransferase (EC 2.4.2.8). Genes: hpt (Msm_1359, A5UMY6)
  GMP + diphosphate = guanine + 5-phospho-alpha-D-ribose 1-diphosphate [RHEA:25424]
  IMP + diphosphate = hypoxanthine + 5-phospho-alpha-D-ribose 1-diphosphate [RHEA:17973]

Pathway: IMP biosynthesis via salvage pathway (purine metabolism) in Methanobrevibacter smithii ATCC 35061.
